Organism: Dethiosulfovibrio salsuginis. Proteins placed by automatic annotation (unreviewed entries).

Sub-pathway: (S)-dihydroorotate from bicarbonate
Step 1 of 3: carbamoyl-phosphate synthase (glutamine-hydrolyzing) (EC 6.3.5.5); glutaminase (EC 3.5.1.2). Genes: carA (SAMN06275492_13117, A0A1X7KP01)
  hydrogencarbonate + L-glutamine + 2 ATP + H2O = carbamoyl phosphate + L-glutamate + 2 ADP + phosphate + 2 H(+) [RHEA:18633]
  L-glutamine + H2O = L-glutamate + NH4(+) [RHEA:15889]
Step 2 of 3: aspartate carbamoyltransferase (EC 2.1.3.2). Genes: pyrB (SAMN06275492_101231, A0A1X7I9U0)
  carbamoyl phosphate + L-aspartate = N-carbamoyl-L-aspartate + phosphate + H(+) [RHEA:20013]
Step 3 of 3: dihydroorotase (EC 3.5.2.3). Genes: pyrC (SAMN06275492_101233, A0A1X7IAJ7)
  (S)-dihydroorotate + H2O = N-carbamoyl-L-aspartate + H(+) [RHEA:24296]

Sub-pathway: UMP from orotate
Step 1 of 2: orotate phosphoribosyltransferase (EC 2.4.2.10). Genes: pyrE (SAMN06275492_101226, A0A1X7I906)
  orotidine 5'-phosphate + diphosphate = orotate + 5-phospho-alpha-D-ribose 1-diphosphate [RHEA:10380]
Step 2 of 2: orotidine-5'-phosphate decarboxylase (EC 4.1.1.23). Genes: SAMN06275492_101227 (A0A1X7IA09)
  orotidine 5'-phosphate + H(+) = UMP + CO2 [RHEA:11596]

Not placed at a step:
Member. Genes: pyrD (SAMN06275492_101228, A0A1X7I8D6)
  (S)-dihydroorotate + A = orotate + AH2 [RHEA:18073]
Other members. Genes: SAMN06275492_1519 (A0A1X7L9G1)

Pathway: UMP biosynthesis via de novo pathway (pyrimidine metabolism) in Dethiosulfovibrio salsuginis.
